Organism: Calamus simplicifolius
Source: MapMan bin assignment (PLAZA 5.0)

Genes assigned to this bin (1):
- CALSI_Maker00044136

MapMan bin: Amino acid metabolism > biosynthesis > shikimate family > tryptophan > tryptophan synthase heterodimer > subunit beta
Identifier: 4.1.5.3.5.2
Parent bin: Amino acid metabolism > biosynthesis > shikimate family > tryptophan > tryptophan synthase heterodimer
